AGORA2 Vallitalea guaymasensis L81, a genome-scale metabolic model of Vallitalea guaymasensis L81: subsystems with one or two reactions

1. 3-Hydroxypropionyl-CoA hydro-lyase
   3-hydroxypropanoyl-CoA(4-) <=> H2O + acryloyl-CoA(4-)  (cytosol)
   Genes: VguL81_RS05825
Subsystem: Carbon fixation pathways in prokaryotes

1. 4-Nitrophenyl phosphate phosphohydrolase, EC 3.1.3.1, 3.1.3.2, 3.1.3.41
   4-nitrophenyl phosphate(2-) + H2O => H+ + phosphate + 4-Hydroxynitrobenzene, p-Nitrophenol  (cytosol)
   Genes: VguL81_RS06970
Subsystem: Aminobenzoate degradation

1. 6-phospho-3-hexuloisomerase, EC 5.3.1.27
   D-arabino-6-Phospho-hex-3-ulose <=> D-Fructose 6-phosphate  (cytosol)
   Genes: VguL81_RS21430
Subsystem: Methane metabolism

1. 4-carboxymuconolactone decarboxylase, EC 4.1.1.44
   2-Carboxy-2,5-dihydro-5-oxofuran-2-acetate + H+ => 5-Oxo-4,5-dihydrofuran-2-acetate + CO2  (cytosol)
   Genes: VguL81_RS04740
Subsystem: Benzoate degradation

1. Coproporphyrinogen Oxidase (O2 Required), EC 1.3.3.3
   Coproporphyrinogen III + 2 H+ + O2 => 2 CO2 + 2 H2O + Protoporphyrinogen IX  (cytosol)
   Genes: VguL81_RS01470
2. glutamate-1-semialdehyde aminotransferase, EC 5.4.3.8
   L-Glutamate 1-semialdehyde <=> 5-Amino-4-oxopentanoate  (cytosol)
   Genes: VguL81_RS01900
Subsystem: Heme synthesis

1. Glucose-1-Phosphate Thymidylyltransferase, EC 2.7.7.24
   dTTP + D-Glucose 1-phosphate + H+ => dTDP-glucose(2-) + Diphosphate  (cytosol)
   Genes: VguL81_RS15320
2. DTDPglucose 4, 6-Dehydratase, EC 4.2.1.46
   dTDP-glucose(2-) => dTDP-4-dehydro-6-deoxy-alpha-D-glucose(2-) + H2O  (cytosol)
   Genes: VguL81_RS08425 or VguL81_RS15330
Subsystem: Nucleotide sugar metabolism

1. Glutamyl-tRNA synthetase, EC 6.1.1.17
   ATP + L-glutamate + tRNA (Glu) => AMP + L-Glutamyl-tRNA(Glu) + Diphosphate  (cytosol)
   Genes: VguL81_RS23625
Subsystem: tRNA Charging

1. GTP Cyclohydrolase I, EC 3.5.4.16
   GTP + H2O => 7,8-dihydroneopterin 3-triphosphate(4-) + Formate + H+  (cytosol)
   Genes: VguL81_RS18400
Subsystem: Tetrahydrobiopterin metabolism

1. Carboxylic Acid Dissociation, EC 4.2.1.1
   CO2 + H2O <=> H+ + Bicarbonate  (cytosol)
Subsystem: Miscellaneous

1. Hydroxymethylglutaryl CoA synthase, EC 2.3.3.10
   CoA + H+ + Hydroxymethylglutaryl-CoA <=> Acetoacetyl-CoA + Acetyl-CoA + H2O  (cytosol)
   Genes: VguL81_RS05845 or VguL81_RS05835
2. Mevalonate Kinase (ATP) Cytosol
   ATP + (R)-mevalonate => (R)-5-phosphonatomevalonate(3-) + ADP + H+  (cytosol)
   Genes: VguL81_RS17500
Subsystem: Squalene and cholesterol synthesis

1. Spore photoproduct lyase (EC 4.1.99.-)
   2-Methylnaphthalene + Fumarate => Naphthyl-2-methyl-succinic acid  (cytosol)
   Genes: VguL81_RS10435
Subsystem: Naphthalene degradation

1. Oxaloacetate Decarboxylase, EC 1.1.1.38, 1.1.1.40, 4.1.1.-, 4.1.1.3
   H+ + Oxaloacetate => CO2 + Pyruvate  (cytosol)
   Genes: VguL81_RS20635 or VguL81_RS20630
2. ATP:(R)-Glycerate 3-Phosphotransferase Ec:2.7.1.31
   ATP + D-glycerate => 3-Phospho-D-glycerate + ADP + H+  (cytosol)
   Genes: VguL81_RS04690 or VguL81_RS02895
Subsystem: Unassigned

1. Inorganic Diphosphatase, EC 3.6.1.1
   H2O + Diphosphate => H+ + 2 phosphate  (cytosol)
   Genes: VguL81_RS14035
Subsystem: Oxidative phosphorylation

1. RE1944, EC 2.3.1.65
   ATP + Lipoate <=> lipoyl-AMP(1-) + Diphosphate  (cytosol)
   Genes: VguL81_RS04750 or VguL81_RS04930
Subsystem: Lipoate metabolism

1. Isochorismate pyruvate-lyase (salicylate-forming), EC 4.1.99.-
   Isochorismate => Pyruvate + Salicylic acid, o-Hydroxybenzoic acid  (cytosol)
   Genes: VguL81_RS10435
Subsystem: Biosynthesis of siderophore group nonribosomal peptides

1. Selenophosphate Synthase, EC 2.7.9.3
   ATP + H2O + Selenide => AMP + phosphate + Selenophosphate  (cytosol)
   Genes: VguL81_RS18495
Subsystem: Selenoamino acid metabolism

1. Superoxide Dismutase, EC 1.15.1.1
   2 H+ + 2 superoxide => Hydrogen peroxide + O2  (cytosol)
   Genes: VguL81_RS12260 or VguL81_RS12260
2. hydrogen peroxide reductase (thioredoxin), EC 1.11.1.7
   Hydrogen peroxide + Reduced thioredoxin => 2 H2O + Oxidized thioredoxin  (cytosol)
   Genes: VguL81_RS10250
Subsystem: ROS detoxification

1. Thioredoxin reductase (EC 1.8.1.9)
   H+ + NADPH + Oxidized thioredoxin <=> NADP+ + Reduced thioredoxin  (cytosol)
   Genes: VguL81_RS13705 or VguL81_RS14110
Subsystem: Sulfur metabolism